One subsystem of 16bestgem Fistulifera solaris, a genome-scale metabolic model of Fistulifera solaris: 5 reactions and 20 genes.

1. galactokinase
   α-D-galactopyranose + ATP <=> H+ + α-D-galactose 1-phosphate + ADP  (cytosol)
   Genes: (FisN_3Hh507 and FisN_3Lh507) or (FisN_17Lh241 and FisN_17Hh241) or (FisN_29Hh065 and FisN_29Lh065)

2. UDPglucose:alpha-D-galactose-1-phosphate uridylyltransferase
   UDP-α-D-glucose + α-D-galactose 1-phosphate <=> UDP-α-D-galactose + α-D-glucopyranose 1-phosphate  (cytosol)
   Genes: FisN_17Lh241 and FisN_17Hh241

3. UDP-glucose 4-epimerase
   UDP-α-D-glucose <=> UDP-α-D-galactose  (cytosol)
   Genes: (FisN_23Lh010 and FisN_23Hh010) or (FisN_41Lh003 and FisN_41Hh003) or (FisN_10Lh295 and FisN_10Hh295)

4. UDP-sugar pyrophosphorylase
   H+ + α-D-galactose 1-phosphate + UTP <=> UDP-α-D-galactose + diphosphate  (cytosol)
   Genes: (FisN_1Hh620 and FisN_1Lh620) or (FisN_13Hh252 and FisN_13Lh252 and FisN_22Lh192 and FisN_22Hh192) or (FisN_22Lh192 and FisN_22Hh192) or (FisN_13Hh252 and FisN_13Lh252) or (FisN_17Lh227 and FisN_17Hh227)

5. UDP-sugar pyrophosphorylase
   UTP + α-D-glucopyranose 1-phosphate + H+ <=> UDP-α-D-glucose + diphosphate  (cytosol)
   Genes: (FisN_1Hh620 and FisN_1Lh620) or (FisN_17Lh227 and FisN_17Hh227) or (FisN_13Hh252 and FisN_13Lh252) or (FisN_22Lh192 and FisN_22Hh192) or (FisN_13Hh252 and FisN_13Lh252 and FisN_22Lh192 and FisN_22Hh192)

Genes: FisN_3Hh507, FisN_3Lh507, FisN_17Lh241, FisN_17Hh241, FisN_29Hh065, FisN_29Lh065, FisN_1Hh620, FisN_1Lh620, FisN_17Lh227, FisN_17Hh227, FisN_13Hh252, FisN_13Lh252, FisN_22Lh192, FisN_22Hh192, FisN_23Lh010, FisN_23Hh010, FisN_41Lh003, FisN_41Hh003, FisN_10Lh295, FisN_10Hh295

Subsystem: stachyose degradation